Glycerophospholipid metabolism in Albimonas pacifica CGMCC 1 11030
Subsystem of EMBL GEMs Albimonas pacifica CGMCC 1 11030, a genome-scale metabolic model of Albimonas pacifica CGMCC 1 11030. It holds 110 reactions and 16 genes.
The model file names no subsystems; reactions are grouped by the subsystem or pathway that their identifiers have in BiGG, VMH, KEGG or MetaCyc, so a group may be only a fragment of its pathway.

- Dodecanoyl-ACP (n-C12:0ACP) + H+ + Phosphate => Acyl carrier protein + Dodecanoly-phosphate (n-C12:0) in the cytosol. Acyl-(acyl carrier protein):phosphate acyltransferase (C12:0), encoded by WP_092861727.1 or (WP_092860046.1 and WP_092861727.1).
- Dodecanoly-phosphate (n-C12:0) + Glycerol 3-phosphate => 1-dodecanoyl-sn-glycerol 3-phosphate + H+ + Phosphate in the cytosol. Acyl-phosphate:glycerol-3-phosphate acyltransferase (C12:0), encoded by WP_092862232.1.
- 1-dodecanoyl-sn-glycerol 3-phosphate + Dodecanoyl-ACP (n-C12:0ACP) => Acyl carrier protein + 1,2-didodecanoyl-sn-glycerol 3-phosphate in the cytosol. 1-tetradecanoyl-sn-glycerol 3-phosphate O-acyltransferase (n-C12:0) (EC 2.3.1.51), encoded by WP_092859280.1.
- CTP + H+ + 1,2-didodecanoyl-sn-glycerol 3-phosphate => CDP-1,2-didodecanoylglycerol + Diphosphate in the cytosol. CDP-diacylglycerol synthetase (n-C12:0) (EC 2.7.7.41), encoded by WP_092862888.1.
- CDP-1,2-didodecanoylglycerol + Glycerol 3-phosphate => CMP + H+ + Phosphatidylglycerophosphate (didodecanoyl, n-C12:0) in the cytosol. Phosphatidylglycerol synthase (n-C12:0) (EC 2.7.8.5), encoded by WP_092859619.1.
- H2O + Phosphatidylglycerophosphate (didodecanoyl, n-C12:0) => Phosphatidylglycerol (didodecanoyl, n-C12:0) + Phosphate in the cytosol. Phosphatidylglycerol phosphate phosphatase (n-C14:0) (EC 3.1.3.27), encoded by WP_092862152.1.
- Dodecanoly-phosphate (n-C12:0) + H2O => Dodecanoate (n-C12:0) + 2 H+ + Phosphate in the cytosol. Acylphosphatase (C12:0), encoded by WP_092864434.1.
- 2-Acyl-sn-glycero-3-phosphoethanolamine (n-C12:0) + ATP + Dodecanoate (n-C12:0) => AMP + Phosphatidylethanolamine (didodecanoyl, n-C12:0) + Diphosphate in the cytosol. 2-acyl-glycerophospho-ethanolamine acyltransferase (n-C12:0), encoded by WP_092865978.1.
- H+ + Myristoyl-ACP (n-C14:0ACP) + Phosphate => Acyl carrier protein + Tetradecanoyl-phosphate (n-C14:0) in the cytosol. Acyl-(acyl carrier protein):phosphate acyltransferase (C14:0), encoded by WP_092861727.1 or (WP_092860046.1 and WP_092861727.1).
- Glycerol 3-phosphate + Tetradecanoyl-phosphate (n-C14:0) => 1-tetradecanoyl-sn-glycerol 3-phosphate + H+ + Phosphate in the cytosol. Acyl-phosphate:glycerol-3-phosphate acyltransferase (C14:0), encoded by WP_092862232.1.
- 1-tetradecanoyl-sn-glycerol 3-phosphate + Myristoyl-ACP (n-C14:0ACP) => Acyl carrier protein + 1,2-ditetradecanoyl-sn-glycerol 3-phosphate in the cytosol. 1-tetradecanoyl-sn-glycerol 3-phosphate O-acyltransferase (n-C14:0) (EC 2.3.1.51), encoded by WP_092859280.1.
- CTP + H+ + 1,2-ditetradecanoyl-sn-glycerol 3-phosphate => CDP-1,2-ditetradecanoylglycerol + Diphosphate in the cytosol. CDP-diacylglycerol synthetase (n-C14:0) (EC 2.7.7.41), encoded by WP_092862888.1.
- CDP-1,2-ditetradecanoylglycerol + Glycerol 3-phosphate => CMP + H+ + Phosphatidylglycerophosphate (ditetradecanoyl, n-C14:0) in the cytosol. Phosphatidylglycerol synthase (n-C14:0), encoded by WP_092859619.1.
- H2O + Phosphatidylglycerophosphate (ditetradecanoyl, n-C14:0) => Phosphatidylglycerol (ditetradecanoyl, n-C14:0) + Phosphate in the cytosol. Phosphatidylglycerol phosphate phosphatase (n-C14:0), encoded by WP_092862152.1.
- H2O + Tetradecanoyl-phosphate (n-C14:0) => 2 H+ + Phosphate + Tetradecanoate (n-C14:0) in the cytosol. Acylphosphatase (C14:0), encoded by WP_092864434.1.
- 2-Acyl-sn-glycero-3-phosphoethanolamine (n-C14:0) + ATP + Tetradecanoate (n-C14:0) => AMP + Phosphatidylethanolamine (ditetradecanoyl, n-C14:0) + Diphosphate in the cytosol. 2-acyl-glycerophospho-ethanolamine acyltransferase (n-C14:0), encoded by WP_092865978.1.
- H+ + Phosphate + Cis-tetradec-7-enoyl-[acyl-carrier protein] (n-C14:1) => Acyl carrier protein + Tetradecanoyl-phosphate (n-C14:1) in the cytosol. Acyl-(acyl carrier protein):phosphate acyltransferase (C14:1), encoded by WP_092861727.1 or (WP_092860046.1 and WP_092861727.1).
- Glycerol 3-phosphate + Tetradecanoyl-phosphate (n-C14:1) => 1-tetradec-7-enoyl-sn-glycerol 3-phosphate + H+ + Phosphate in the cytosol. Acyl-phosphate:glycerol-3-phosphate acyltransferase (C14:1), encoded by WP_092862232.1.
- 1-tetradec-7-enoyl-sn-glycerol 3-phosphate + Cis-tetradec-7-enoyl-[acyl-carrier protein] (n-C14:1) => Acyl carrier protein + 1,2-ditetradec-7-enoyl-sn-glycerol 3-phosphate in the cytosol. 1-tetradec-7-enoyl-sn-glycerol 3-phosphate O-acyltransferase (n-C14:1) (EC 2.3.1.51), encoded by WP_092859280.1.
- CTP + H+ + 1,2-ditetradec-7-enoyl-sn-glycerol 3-phosphate => CDP-1,2-ditetradec-7-enoylglycerol + Diphosphate in the cytosol. CDP-diacylglycerol synthetase (n-C14:1) (EC 2.7.7.41), encoded by WP_092862888.1.
- CDP-1,2-ditetradec-7-enoylglycerol + Glycerol 3-phosphate => CMP + H+ + Phosphatidylglycerophosphate (ditetradec-7-enoyl, n-C14:1) in the cytosol. Phosphatidylglycerol synthase (n-C14:1), encoded by WP_092859619.1.
- H2O + Phosphatidylglycerophosphate (ditetradec-7-enoyl, n-C14:1) => Phosphatidylglycerol (ditetradec-7-enoyl, n-C14:1) + Phosphate in the cytosol. Phosphatidylglycerol phosphate phosphatase (n-C14:1), encoded by WP_092862152.1.
- H2O + Tetradecanoyl-phosphate (n-C14:1) => 2 H+ + Phosphate + Tetradecenoate (n-C14:1) in the cytosol. Acylphosphatase (C14:1), encoded by WP_092864434.1.
- 2-Acyl-sn-glycero-3-phosphoethanolamine (n-C14:1) + ATP + Tetradecenoate (n-C14:1) => AMP + Phosphatidylethanolamine (ditetradec-7-enoyl, n-C14:1) + Diphosphate in the cytosol. 2-acyl-glycerophospho-ethanolamine acyltransferase (n-C14:1), encoded by WP_092865978.1.
- H+ + Palmitoyl-ACP (n-C16:0ACP) + Phosphate => Acyl carrier protein + Hexadecanoyl-phosphate (n-C16:0) in the cytosol. Acyl-(acyl carrier protein):phosphate acyltransferase (C16:0), encoded by WP_092861727.1 or (WP_092860046.1 and WP_092861727.1).
- Glycerol 3-phosphate + Hexadecanoyl-phosphate (n-C16:0) => 1-hexadecanoyl-sn-glycerol 3-phosphate + H+ + Phosphate in the cytosol. Acyl-phosphate:glycerol-3-phosphate acyltransferase (C16:0), encoded by WP_092862232.1.
- 1-hexadecanoyl-sn-glycerol 3-phosphate + Palmitoyl-ACP (n-C16:0ACP) => Acyl carrier protein + 1,2-dihexadecanoyl-sn-glycerol 3-phosphate in the cytosol. 1-hexadecanoyl-sn-glycerol 3-phosphate O-acyltransferase (n-C16:0) (EC 2.3.1.51), encoded by WP_092859280.1.
- CTP + H+ + 1,2-dihexadecanoyl-sn-glycerol 3-phosphate => CDP-1,2-dihexadecanoylglycerol + Diphosphate in the cytosol. CDP-diacylglycerol synthetase (n-C16:0) (EC 2.7.7.41), encoded by WP_092862888.1.
- CDP-1,2-dihexadecanoylglycerol + Glycerol 3-phosphate => CMP + H+ + Phosphatidylglycerophosphate (dihexadecanoyl, n-C16:0) in the cytosol. Phosphatidylglycerol synthase (n-C16:0) (EC 2.7.8.5), encoded by WP_092859619.1.
- H2O + Phosphatidylglycerophosphate (dihexadecanoyl, n-C16:0) => Phosphatidylglycerol (dihexadecanoyl, n-C16:0) + Phosphate in the cytosol. Phosphatidylglycerol phosphate phosphatase (n-C16:0) (EC 3.1.3.27), encoded by WP_092862152.1.
- CDP-1,2-dihexadecanoylglycerol + L-Serine => CMP + H+ + Phosphatidylserine (dihexadecanoyl, n-C16:0) in the cytosol. Phosphatidylserine syntase (n-C16:0) (EC 2.7.8.8), no gene assigned.
- H+ + Phosphatidylserine (dihexadecanoyl, n-C16:0) => CO2 + Phosphatidylethanolamine (dihexadecanoyl, n-C16:0) in the cytosol. Phosphatidylserine decarboxylase (n-C16:0) (EC 4.1.1.65), no gene assigned.
- H2O + Hexadecanoyl-phosphate (n-C16:0) => 2 H+ + Hexadecanoate (n-C16:0) + Phosphate in the cytosol. Acylphosphatase (C16:0), encoded by WP_092864434.1.
- 2-Acyl-sn-glycero-3-phosphoethanolamine (n-C16:0) + ATP + Hexadecanoate (n-C16:0) => AMP + Phosphatidylethanolamine (dihexadecanoyl, n-C16:0) + Diphosphate in the cytosol. 2-acyl-glycerophospho-ethanolamine acyltransferase (n-C16:0) (EC 2.3.1.40), encoded by WP_092865978.1.
- H+ + Cis-hexadec-9-enoyl-[acyl-carrier protein] (n-C16:1) + Phosphate => Acyl carrier protein + Hexadecanoyl-phosphate (n-C16:1) in the cytosol. Acyl-(acyl carrier protein):phosphate acyltransferase (C16:1), encoded by WP_092861727.1 or (WP_092860046.1 and WP_092861727.1).
- Glycerol 3-phosphate + Hexadecanoyl-phosphate (n-C16:1) => 1-hexadec-9-enoyl-sn-glycerol 3-phosphate + H+ + Phosphate in the cytosol. Acyl-phosphate:glycerol-3-phosphate acyltransferase (C16:1), encoded by WP_092862232.1.
- 1-hexadec-9-enoyl-sn-glycerol 3-phosphate + Cis-hexadec-9-enoyl-[acyl-carrier protein] (n-C16:1) => Acyl carrier protein + 1,2-dihexadec-9-enoyl-sn-glycerol 3-phosphate in the cytosol. 1-hexadec-7-enoyl-sn-glycerol 3-phosphate O-acyltransferase (n-C16:1) (EC 2.3.1.51), encoded by WP_092859280.1.
- CTP + H+ + 1,2-dihexadec-9-enoyl-sn-glycerol 3-phosphate => CDP-1,2-dihexadec-9-enoylglycerol + Diphosphate in the cytosol. CDP-diacylglycerol synthetase (n-C16:1) (EC 2.7.7.41), encoded by WP_092862888.1.
- CDP-1,2-dihexadec-9-enoylglycerol + Glycerol 3-phosphate => CMP + H+ + Phosphatidylglycerophosphate (dihexadec-9-enoyl, n-C16:1) in the cytosol. Phosphatidylglycerol synthase (n-C16:1) (EC 2.7.8.5), encoded by WP_092859619.1.
- H2O + Phosphatidylglycerophosphate (dihexadec-9-enoyl, n-C16:1) => Phosphatidylglycerol (dihexadec-9-enoyl, n-C16:1) + Phosphate in the cytosol. Phosphatidylglycerol phosphate phosphatase (n-C16:1) (EC 3.1.3.27), encoded by WP_092862152.1.
- H2O + Hexadecanoyl-phosphate (n-C16:1) => 2 H+ + Hexadecenoate (n-C16:1) + Phosphate in the cytosol. Acylphosphatase (C16:1), encoded by WP_092864434.1.
- 2-Acyl-sn-glycero-3-phosphoethanolamine (n-C16:1) + ATP + Hexadecenoate (n-C16:1) => AMP + Phosphatidylethanolamine (dihexadec-9enoyl, n-C16:1) + Diphosphate in the cytosol. 2-acyl-glycerophospho-ethanolamine acyltransferase (n-C16:1), encoded by WP_092865978.1.
- H+ + Octadecanoyl-ACP (n-C18:0ACP) + Phosphate => Acyl carrier protein + Octadecanoyl-phosphate (n-C18:0) in the cytosol. Acyl-(acyl carrier protein):phosphate acyltransferase (C18:0), encoded by WP_092861727.1 or (WP_092860046.1 and WP_092861727.1).
- Glycerol 3-phosphate + Octadecanoyl-phosphate (n-C18:0) => 1-octadecanoyl-sn-glycerol 3-phosphate + H+ + Phosphate in the cytosol. Acyl-phosphate:glycerol-3-phosphate acyltransferase (C18:0), encoded by WP_092862232.1.
- 1-octadecanoyl-sn-glycerol 3-phosphate + Octadecanoyl-ACP (n-C18:0ACP) => Acyl carrier protein + 1,2-dioctadecanoyl-sn-glycerol 3-phosphate in the cytosol. 1-octadecanoyl-sn-glycerol 3-phosphate O-acyltransferase (n-C18:0) (EC 2.3.1.51), encoded by WP_092859280.1.
- CTP + H+ + 1,2-dioctadecanoyl-sn-glycerol 3-phosphate => CDP-1,2-dioctadecanoylglycerol + Diphosphate in the cytosol. CDP-diacylglycerol synthetase (n-C18:0) (EC 2.7.7.41), encoded by WP_092862888.1.
- CDP-1,2-dioctadecanoylglycerol + Glycerol 3-phosphate => CMP + H+ + Phosphatidylglycerophosphate (dioctadecanoyl, n-C18:0) in the cytosol. Phosphatidylglycerol synthase (n-C18:0) (EC 2.7.8.5), encoded by WP_092859619.1.
- H2O + Phosphatidylglycerophosphate (dioctadecanoyl, n-C18:0) => Phosphatidylglycerol (dioctadecanoyl, n-C18:0) + Phosphate in the cytosol. Phosphatidylglycerol phosphate phosphatase (n-C18:0) (EC 3.1.3.27), encoded by WP_092862152.1.
- CDP-1,2-dioctadecanoylglycerol + L-Serine => CMP + H+ + Phosphatidylserine (dioctadecanoyl, n-C18:0) in the cytosol. Phosphatidylserine syntase (n-C18:0) (EC 2.7.8.8), no gene assigned.
- H+ + Phosphatidylserine (dioctadecanoyl, n-C18:0) => CO2 + Phosphatidylethanolamine (dioctadecanoyl, n-C18:0) in the cytosol. Phosphatidylserine decarboxylase (n-C18:0) (EC 4.1.1.65), no gene assigned.
- H2O + Octadecanoyl-phosphate (n-C18:0) => 2 H+ + Octadecanoate (n-C18:0) + Phosphate in the cytosol. Acylphosphatase (C18:0), encoded by WP_092864434.1.
- H+ + Cis-octadec-11-enoyl-[acyl-carrier protein] (n-C18:1) + Phosphate => Acyl carrier protein + Octadecanoyl-phosphate (n-C18:1) in the cytosol. Acyl-(acyl carrier protein):phosphate acyltransferase (C18:1), encoded by WP_092861727.1 or (WP_092860046.1 and WP_092861727.1).
- Glycerol 3-phosphate + Octadecanoyl-phosphate (n-C18:1) => 1-octadec-11-enoyl-sn-glycerol 3-phosphate + H+ + Phosphate in the cytosol. Acyl-phosphate:glycerol-3-phosphate acyltransferase (C18:1), encoded by WP_092862232.1.
- 1-octadec-11-enoyl-sn-glycerol 3-phosphate + Cis-octadec-11-enoyl-[acyl-carrier protein] (n-C18:1) => Acyl carrier protein + 1,2-dioctadec-11-enoyl-sn-glycerol 3-phosphate in the cytosol. 1-octadec-7-enoyl-sn-glycerol 3-phosphate O-acyltransferase (n-C18:1) (EC 2.3.1.51), encoded by WP_092859280.1.
- CTP + H+ + 1,2-dioctadec-11-enoyl-sn-glycerol 3-phosphate => CDP-1,2-dioctadec-11-enoylglycerol + Diphosphate in the cytosol. CDP-diacylglycerol synthetase (n-C18:1) (EC 2.7.7.41), encoded by WP_092862888.1.
- CDP-1,2-dioctadec-11-enoylglycerol + Glycerol 3-phosphate => CMP + H+ + Phosphatidylglycerophosphate (dioctadec-11-enoyl, n-C18:1) in the cytosol. Phosphatidylglycerol synthase (n-C18:1) (EC 2.7.8.5), encoded by WP_092859619.1.
- H2O + Phosphatidylglycerophosphate (dioctadec-11-enoyl, n-C18:1) => Phosphatidylglycerol (dioctadec-11-enoyl, n-C18:1) + Phosphate in the cytosol. Phosphatidylglycerol phosphate phosphatase (n-C18:1) (EC 3.1.3.27), encoded by WP_092862152.1.
- H2O + Octadecanoyl-phosphate (n-C18:1) => 2 H+ + Octadecenoate (n-C18:1) + Phosphate in the cytosol. Acylphosphatase (C18:1), encoded by WP_092864434.1.
- 2-Acyl-sn-glycero-3-phosphoethanolamine (n-C18:1) + ATP + Octadecenoate (n-C18:1) => AMP + Phosphatidylethanolamine (dioctadec-11-enoyl, n-C18:1) + Diphosphate in the cytosol. 2-acyl-glycerophospho-ethanolamine acyltransferase (n-C18:1), encoded by WP_092865978.1.
- Sn-Glycero-3-phosphocholine + H2O => Choline + Glycerol 3-phosphate + H+ in the cytosol. Glycerophosphodiester phosphodiesterase (Glycerophosphocholine) (EC 3.1.4.46), encoded by WP_092858926.1.
- Glycerol 3-phosphate + NAD+ <=> Dihydroxyacetone phosphate + H+ + NADH in the cytosol. Glycerol-3-phosphate dehydrogenase (NAD) (EC 1.1.1.94), encoded by WP_092859077.1 or WP_092860246.1.
- Dihydroxyacetone phosphate + H+ + NADPH => Glycerol 3-phosphate + NADP+ in the cytosol. Glycerol-3-phosphate dehydrogenase (NADP) (EC 1.1.1.94), encoded by WP_092860246.1.
- Glycerophosphoserine + H2O => Glycerol 3-phosphate + H+ + L-Serine in the cytosol. Glycerophosphodiester phosphodiesterase (Glycerophosphoserine) (EC 3.1.4.46), encoded by WP_092858926.1.
- Glycerophosphoglycerol + H2O => Glycerol + Glycerol 3-phosphate + H+ in the cytosol. Glycerophosphodiester phosphodiesterase (Glycerophosphoglycerol) (EC 3.1.4.46), encoded by WP_092858926.1.
- Sn-Glycero-3-phospho-1-inositol + H2O => Glycerol 3-phosphate + H+ + Myo-Inositol in the cytosol. Glycerophosphodiester phosphodiesterase (Glycerophosphoinositol) (EC 3.1.4.44), encoded by WP_092858926.1.
- 2-Acyl-sn-glycero-3-phosphoethanolamine (n-C18:0) + H2O => Sn-Glycero-3-phosphoethanolamine + H+ + Octadecanoate (n-C18:0) in the cytosol. Lysophospholipase L2 (2-acylglycerophosphoethanolamine, n-C18:0) (EC 3.1.1.5), encoded by WP_092861172.1 or WP_092861401.1.
- Sn-Glycero-3-phosphoethanolamine + H2O => Ethanolamine + Glycerol 3-phosphate + H+ in the cytosol. Glycerophosphodiester phosphodiesterase (Glycerophosphoethanolamine) (EC 3.1.4.46), encoded by WP_092858926.1.
- H2O + Phosphatidylglycerophosphate (didodecanoyl, n-C12:0) => Phosphatidylglycerol (didodecanoyl, n-C12:0) + Phosphate in the periplasm. Phosphatidylglycerol phosphate phosphatase (periplasm, n-C14:0) (EC 3.1.3.27), encoded by WP_092862152.1.
- H2O + Phosphatidylglycerol (didodecanoyl, n-C12:0) => 1-Acyl-sn-glycero-3-phosphoglycerol (n-C12:0) + Dodecanoate (n-C12:0) + H+ in the periplasm. Phospholipase A2 (phosphatidylglycerol, n-C12:0) (periplasm), no gene assigned.
- 1-Acyl-sn-glycero-3-phosphoglycerol (n-C12:0) + H2O => Dodecanoate (n-C12:0) + Glycerophosphoglycerol + H+ in the periplasm. Lysophospholipase L1 (2-acylglycerophosphoglycerol, n-C12:0) (periplasm), encoded by WP_092860428.1.
- H2O + Phosphatidylglycerophosphate (ditetradecanoyl, n-C14:0) => Phosphatidylglycerol (ditetradecanoyl, n-C14:0) + Phosphate in the periplasm. Phosphatidylglycerol phosphate phosphatase (periplasm, n-C14:0), encoded by WP_092862152.1.
- 2 Phosphatidylglycerol (ditetradecanoyl, n-C14:0) <=> Cardiolipin (tetratetradecanoyl, n-C14:0) + Glycerol in the periplasm. Cardiolipin synthase (periplasmic, n-C14:0), encoded by WP_092862701.1.
- Cardiolipin (tetratetradecanoyl, n-C14:0) + H2O => H+ + 1,2-ditetradecanoyl-sn-glycerol 3-phosphate + Phosphatidylglycerol (ditetradecanoyl, n-C14:0) in the periplasm. Cardiolipin hydrolase (periplasm, n-C14:0), no gene assigned.
- H2O + 1,2-ditetradecanoyl-sn-glycerol 3-phosphate => 1-tetradecanoyl-sn-glycerol 3-phosphate + H+ + Tetradecanoate (n-C14:0) in the periplasm. Phospholipase A2 (phosphatidate, n-C14:0) (periplasm) (EC 3.1.1.4), no gene assigned.
- 1-tetradecanoyl-sn-glycerol 3-phosphate + H2O => Glycerol 3-phosphate + H+ + Tetradecanoate (n-C14:0) in the periplasm. Lysophospholipase L1 (2-acylglycerophosphotidate, n-C14:0) (periplasm) (EC 3.1.1.5), encoded by WP_092860428.1.
- 2 Phosphatidylglycerol (ditetradec-7-enoyl, n-C14:1) <=> Cardiolipin (tetratetradec-7-enoyl, n-C14:1) + Glycerol in the periplasm. Cardiolipin synthase (periplasmic, n-C14:1), encoded by WP_092862701.1.
- Cardiolipin (tetratetradec-7-enoyl, n-C14:1) + H2O => H+ + 1,2-ditetradec-7-enoyl-sn-glycerol 3-phosphate + Phosphatidylglycerol (ditetradec-7-enoyl, n-C14:1) in the periplasm. Cardiolipin hydrolase (periplasm, n-C14:1), no gene assigned.
- H2O + 1,2-ditetradec-7-enoyl-sn-glycerol 3-phosphate => 1-tetradec-7-enoyl-sn-glycerol 3-phosphate + H+ + Tetradecenoate (n-C14:1) in the periplasm. Phospholipase A2 (phosphatidate, n-C14:1) (periplasm) (EC 3.1.1.4), no gene assigned.
- 1-tetradec-7-enoyl-sn-glycerol 3-phosphate + H2O => Glycerol 3-phosphate + H+ + Tetradecenoate (n-C14:1) in the periplasm. Lysophospholipase L1 (2-acylglycerophosphotidate, n-C14:1) (periplasm) (EC 3.1.1.5), encoded by WP_092860428.1.
- 2 Phosphatidylglycerol (dihexadecanoyl, n-C16:0) <=> Cardiolipin (tetrahexadecanoyl, n-C16:0) + Glycerol in the periplasm. Cardiolipin synthase (periplasmic, n-C16:0), encoded by WP_092862701.1.
- Cardiolipin (tetrahexadecanoyl, n-C16:0) + H2O => H+ + 1,2-dihexadecanoyl-sn-glycerol 3-phosphate + Phosphatidylglycerol (dihexadecanoyl, n-C16:0) in the periplasm. Cardiolipin hydrolase (periplasm, n-C16:0), no gene assigned.
- H2O + 1,2-dihexadecanoyl-sn-glycerol 3-phosphate => 1-hexadecanoyl-sn-glycerol 3-phosphate + H+ + Hexadecanoate (n-C16:0) in the periplasm. Phospholipase A2 (phosphatidate, n-C16:0) (periplasm) (EC 3.1.1.4), no gene assigned.
- 1-hexadecanoyl-sn-glycerol 3-phosphate + H2O => Glycerol 3-phosphate + H+ + Hexadecanoate (n-C16:0) in the periplasm. Lysophospholipase L1 (2-acylglycerophosphotidate, n-C16:0) (periplasm) (EC 3.1.1.5), encoded by WP_092860428.1.
- 2 Phosphatidylglycerol (dihexadec-9-enoyl, n-C16:1) <=> Cardiolipin (tetrahexadec-9-enoyl, n-C16:1) + Glycerol in the periplasm. Cardiolipin synthase (periplasmic, n-C16:1), encoded by WP_092862701.1.
- Cardiolipin (tetrahexadec-9-enoyl, n-C16:1) + H2O => H+ + 1,2-dihexadec-9-enoyl-sn-glycerol 3-phosphate + Phosphatidylglycerol (dihexadec-9-enoyl, n-C16:1) in the periplasm. Cardiolipin hydrolase (periplasm, n-C16:1), no gene assigned.
- H2O + 1,2-dihexadec-9-enoyl-sn-glycerol 3-phosphate => 1-hexadec-9-enoyl-sn-glycerol 3-phosphate + H+ + Hexadecenoate (n-C16:1) in the periplasm. Phospholipase A2 (phosphatidate, n-C16:1) (periplasm), no gene assigned.
- 1-hexadec-9-enoyl-sn-glycerol 3-phosphate + H2O => Glycerol 3-phosphate + H+ + Hexadecenoate (n-C16:1) in the periplasm. Lysophospholipase L1 (2-acylglycerophosphotidate, n-C16:1) (periplasm), encoded by WP_092860428.1.
- 2 Phosphatidylglycerol (dioctadecanoyl, n-C18:0) <=> Cardiolipin (tetraoctadecanoyl, n-C18:0) + Glycerol in the periplasm. Cardiolipin synthase (periplasmic, n-C18:0), encoded by WP_092862701.1.
- Cardiolipin (tetraoctadecanoyl, n-C18:0) + H2O => H+ + 1,2-dioctadecanoyl-sn-glycerol 3-phosphate + Phosphatidylglycerol (dioctadecanoyl, n-C18:0) in the periplasm. Cardiolipin hydrolase (periplasm, n-C18:0), no gene assigned.
- H2O + 1,2-dioctadecanoyl-sn-glycerol 3-phosphate => 1-octadecanoyl-sn-glycerol 3-phosphate + H+ + Octadecanoate (n-C18:0) in the periplasm. Phospholipase A2 (phosphatidate, n-C18:0) (periplasm) (EC 3.1.1.4), no gene assigned.
- 1-octadecanoyl-sn-glycerol 3-phosphate + H2O => Glycerol 3-phosphate + H+ + Octadecanoate (n-C18:0) in the periplasm. Lysophospholipase L1 (2-acylglycerophosphotidate, n-C18:0) (periplasm) (EC 3.1.1.5), encoded by WP_092860428.1.
- 2 Phosphatidylglycerol (dioctadec-11-enoyl, n-C18:1) <=> Cardiolipin (tetraoctadec-11-enoyl, n-C18:1) + Glycerol in the periplasm. Cardiolipin synthase (periplasmic, n-C18:1), encoded by WP_092862701.1.
- Cardiolipin (tetraoctadec-11-enoyl, n-C18:1) + H2O => H+ + 1,2-dioctadec-11-enoyl-sn-glycerol 3-phosphate + Phosphatidylglycerol (dioctadec-11-enoyl, n-C18:1) in the periplasm. Cardiolipin hydrolase (periplasm, n-C18:1), no gene assigned.
- H2O + 1,2-dioctadec-11-enoyl-sn-glycerol 3-phosphate => 1-octadec-11-enoyl-sn-glycerol 3-phosphate + H+ + Octadecenoate (n-C18:1) in the periplasm. Phospholipase A2 (phosphatidate, n-C18:1) (periplasm), no gene assigned.
- 1-octadec-11-enoyl-sn-glycerol 3-phosphate + H2O => Glycerol 3-phosphate + H+ + Octadecenoate (n-C18:1) in the periplasm. Lysophospholipase L1 (2-acylglycerophosphotidate, n-C18:1) (periplasm), encoded by WP_092860428.1.
- H2O + Phosphatidylglycerophosphate (ditetradec-7-enoyl, n-C14:1) => Phosphatidylglycerol (ditetradec-7-enoyl, n-C14:1) + Phosphate in the periplasm. Phosphatidylglycerol phosphate phosphatase (periplasm, n-C14:1), encoded by WP_092862152.1.
- H2O + Phosphatidylglycerophosphate (dihexadecanoyl, n-C16:0) => Phosphatidylglycerol (dihexadecanoyl, n-C16:0) + Phosphate in the periplasm. Phosphatidylglycerol phosphate phosphatase (periplasm, n-C16:0) (EC 3.1.3.27), encoded by WP_092862152.1.
- H2O + Phosphatidylglycerophosphate (dihexadec-9-enoyl, n-C16:1) => Phosphatidylglycerol (dihexadec-9-enoyl, n-C16:1) + Phosphate in the periplasm. Phosphatidylglycerol phosphate phosphatase (periplasm, n-C16:1) (EC 3.1.3.27), encoded by WP_092862152.1.
- H2O + Phosphatidylglycerophosphate (dioctadecanoyl, n-C18:0) => Phosphatidylglycerol (dioctadecanoyl, n-C18:0) + Phosphate in the periplasm. Phosphatidylglycerol phosphate phosphatase (periplasm, n-C18:0) (EC 3.1.3.27), encoded by WP_092862152.1.
- H2O + Phosphatidylglycerophosphate (dioctadec-11-enoyl, n-C18:1) => Phosphatidylglycerol (dioctadec-11-enoyl, n-C18:1) + Phosphate in the periplasm. Phosphatidylglycerol phosphate phosphatase (periplasm, n-C18:1) (EC 3.1.3.27), encoded by WP_092862152.1.
- H2O + Phosphatidylethanolamine (didodecanoyl, n-C12:0) => 2-Acyl-sn-glycero-3-phosphoethanolamine (n-C12:0) + Dodecanoate (n-C12:0) + H+ in the periplasm. Phospholipase A1 (phosphatidylethanolamine, n-C12:0) (periplasm), no gene assigned.
- H2O + Phosphatidylethanolamine (ditetradecanoyl, n-C14:0) => 2-Acyl-sn-glycero-3-phosphoethanolamine (n-C14:0) + H+ + Tetradecanoate (n-C14:0) in the periplasm. Phospholipase A1 (phosphatidylethanolamine, n-C14:0) (periplasm), no gene assigned.
- H2O + Phosphatidylethanolamine (ditetradec-7-enoyl, n-C14:1) => 2-Acyl-sn-glycero-3-phosphoethanolamine (n-C14:1) + H+ + Tetradecenoate (n-C14:1) in the periplasm. Phospholipase A1 (phosphatidylethanolamine, n-C14:1) (periplasm), no gene assigned.
- H2O + Phosphatidylethanolamine (dihexadec-9enoyl, n-C16:1) => 2-Acyl-sn-glycero-3-phosphoethanolamine (n-C16:1) + H+ + Hexadecenoate (n-C16:1) in the periplasm. Phospholipase A1 (phosphatidylethanolamine, n-C16:1) (periplasm), no gene assigned.
- H2O + Phosphatidylethanolamine (dioctadecanoyl, n-C18:0) => 2-Acyl-sn-glycero-3-phosphoethanolamine (n-C18:0) + H+ + Octadecanoate (n-C18:0) in the periplasm. Phospholipase A1 (phosphatidylethanolamine, n-C18:0) (periplasm) (EC 3.1.1.32), no gene assigned.
- H2O + Phosphatidylethanolamine (dioctadec-11-enoyl, n-C18:1) => 2-Acyl-sn-glycero-3-phosphoethanolamine (n-C18:1) + H+ + Octadecenoate (n-C18:1) in the periplasm. Phospholipase A1 (phosphatidylethanolamine, n-C18:1) (periplasm), no gene assigned.
- H2O + 1,2-didodecanoyl-sn-glycerol 3-phosphate => 1-dodecanoyl-sn-glycerol 3-phosphate + Dodecanoate (n-C12:0) + H+ in the periplasm. Phospholipase A2 (phosphatidate, n-C12:0) (periplasm) (EC 3.1.1.4), no gene assigned.
- 1-dodecanoyl-sn-glycerol 3-phosphate + H2O => Dodecanoate (n-C12:0) + Glycerol 3-phosphate + H+ in the periplasm. Lysophospholipase L1 (2-acylglycerophosphotidate, n-C12:0) (periplasm) (EC 3.1.1.5), encoded by WP_092860428.1.
- H2O + Phosphatidylethanolamine (dihexadecanoyl, n-C16:0) => 1-Acyl-sn-glycero-3-phosphoethanolamine (n-C16:0) + H+ + Hexadecanoate (n-C16:0) in the periplasm. Phospholipase A2 (phosphatidylethanolamine, n-C16:0) (periplasm), no gene assigned.
- 1-Acyl-sn-glycero-3-phosphoethanolamine (n-C16:0) + H2O => Sn-Glycero-3-phosphoethanolamine + H+ + Hexadecanoate (n-C16:0) in the periplasm. Lysophospholipase L1 (2-acylglycerophosphoethanolamine, n-C16:0) (periplasm), encoded by WP_092860428.1.